Organism: Lachnellula subtilissima. Proteins placed by automatic annotation (unreviewed entries).

Sub-pathway: acetyl-CoA from acetate
Step 1 of 2: acetate kinase (EC 2.7.2.1). Genes: B12J7.040 (LSUB1_G003122, A0A8H8RTH2)
  acetate + ATP = acetyl phosphate + ADP [RHEA:11352]

Pathway: acetyl-CoA biosynthesis (metabolic intermediate biosynthesis) in Lachnellula subtilissima.
